Organism: Fluviicola taffensis DSM 16823. Proteins placed by automatic annotation (unreviewed entries).

Sub-pathway: N-formimidoyl-L-glutamate from L-histidine
Step 1 of 3: histidine ammonia-lyase (EC 4.3.1.3). Genes: Fluta_2713 (F2IG59)
  L-histidine = trans-urocanate + NH4(+) [RHEA:21232]
Step 2 of 3: urocanate hydratase (EC 4.2.1.49). Genes: Fluta_0747 (F2II51)
  4-imidazolone-5-propanoate = trans-urocanate + H2O [RHEA:13101]
Step 3 of 3: imidazolonepropionase (EC 3.5.2.7). Genes: Fluta_1333 (F2ICV4)
  4-imidazolone-5-propanoate + H2O = N-formimidoyl-L-glutamate [RHEA:23660]

Pathway: L-histidine degradation into L-glutamate (amino-acid degradation) in Fluviicola taffensis DSM 16823.
